Organism: Roseibacterium elongatum DSM 19469 DFL-43, genome GCF_000590925.1 (Alphaproteobacteria); 14 of 20 orthologous groups of one pathway present.

- PurF, Glutamine phosphoribosylpyrophosphate amidotransferase (COG0034; EC 2.4.2.14): ROSELON_RS11620 (WP_038651462.1, 493 aa)
- PurD, Phosphoribosylamine-glycine ligase (COG0151; EC 6.3.4.13): ROSELON_RS09470 (WP_025312169.1, 421 aa)
- PurN, Folate-dependent phosphoribosylglycinamide formyltransferase (COG0299; EC 2.1.2.2): ROSELON_RS14685 (WP_025313084.1, 200 aa)
- PurU, Formyltetrahydrofolate hydrolase (COG0788; EC 3.5.1.10): ROSELON_RS16620 (WP_025313419.1, 294 aa)
- PurL2, Phosphoribosylformylglycinamidine (FGAM) synthase, glutamine amidotransferase domain (COG0047; EC 6.3.5.3): ROSELON_RS12050 (WP_025312631.1, 222 aa)
- PurS, Phosphoribosylformylglycinamidine (FGAM) synthase, PurS subunit (COG1828; EC 6.3.5.3): ROSELON_RS12040 (WP_025312629.1, 76 aa)
- PurK, Phosphoribosylaminoimidazole carboxylase (NCAIR synthetase) (COG0026; EC 6.3.4.18): ROSELON_RS09275 (WP_025312130.1, 357 aa)
- PurE, Phosphoribosylcarboxyaminoimidazole (NCAIR) mutase (COG0041; EC 5.4.99.18): ROSELON_RS09280 (WP_025312131.1, 162 aa)
- PurC, Phosphoribosylaminoimidazole-succinocarboxamide (SAICAR) synthase (COG0152; EC 6.3.2.6): ROSELON_RS12035 (WP_025312628.1, 253 aa)
- PurB, Adenylosuccinate lyase (COG0015; EC 4.3.2.2): ROSELON_RS15345 (WP_025313190.1, 435 aa)
- PurH, Phosphoribosylaminoimidazolecarboxamide formyltransferase (AICAR transformylase) (COG0138; EC 2.1.2.3): ROSELON_RS03840 (WP_025311115.1, 528 aa)
- GuaB, IMP dehydrogenase/GMP reductase (COG0516; EC 1.1.1.205): ROSELON_RS14160 (WP_025312994.1, 484 aa)
- GuaA1, GMP synthase, glutamine amidotransferase domain (COG0518; EC 6.3.5.2): ROSELON_RS01005 (WP_025310601.1, 239 aa), ROSELON_RS13390 (WP_038650431.1, 525 aa), ROSELON_RS15545 (WP_025313229.1, 244 aa)
- GuaA2, GMP synthase, PP-ATPase domain/subunit (COG0519; EC 6.3.5.2): ROSELON_RS13390 (WP_038650431.1, 525 aa)
Not found in this genome: PurT (COG0027), PurL1 (COG0046), PurM (COG0150), PurP (COG1759), PurO (COG3363), PurA (COG0104)

Pathway or system: Purine biosynthesis.
